MapMan bin: RNA processing > ribonuclease activities > protein-only ribonuclease (RNase P)
Species: Brassica oleracea
Database: MapMan bin assignment (PLAZA 5.0)
Identifier: 16.6.2
Parent bin: RNA processing > ribonuclease activities

Genes assigned to this bin (5):
BolC1t01555H BolC7t41127H BolC4t23291H BolC1t01551H BolC1t01550H
